Flavobacterium_frigidarium_A3_bc50_testmultiplegenomes (TheMEMOLab/SalmonMicrobialGenomeAtlas_SMGA): Lysine degradation
Organism: Flavobacterium frigidarium
3 reactions and 2 genes.
The model file names no subsystems; reactions are grouped by the subsystem or pathway that their identifiers have in BiGG, VMH, KEGG or MetaCyc, so a group may be only a fragment of its pathway.

1. Butanoyl CoA acceptor 2 3 oxidoreductase (R_rxn00868), EC 1.3.1.44, 1.3.8.1
   H+ + Nicotinamide adenine dinucleotide - reduced + Crotonoyl-CoA => Nicotinamide adenine dinucleotide + Butanoyl-CoA  (cytosol)
   Genes: Flavobacterium_frigidarium_A3_bc50__testmultiplegenomes.RAST.CDS.2315

2. N6 L 1 3 Dicarboxypropyl L lysine NAD plus oxidoreductase (R_rxn01662), EC 1.5.1.9
   H2O + Nicotinamide adenine dinucleotide + L Saccharopine <=> H+ + Nicotinamide adenine dinucleotide - reduced + L-Glutamate + L 2 Aminoadipate 6 semialdehyde  (cytosol)
   Genes: Flavobacterium_frigidarium_A3_bc50__testmultiplegenomes.RAST.CDS.2237

3. R04175 (R_rxn02916)
   6-Amino-2-oxohexanoate => H2O + H+ + Delta1-Piperideine-2-carboxylate  (cytosol)
   Genes: unknown gene

Genes: Flavobacterium_frigidarium_A3_bc50__testmultiplegenomes.RAST.CDS.2315, Flavobacterium_frigidarium_A3_bc50__testmultiplegenomes.RAST.CDS.2237